# Pantothenate and CoA biosynthesis - Vicia villosa (hairy vetch)
KEGG pathway vvo00770
Organism: Vicia villosa (hairy vetch) (Eukaryotes > Plants > Eudicots > Pea family)
Genes are placed on KEGG's reference pathway by orthology. The organism may not use every step.
Class: Metabolism > Metabolism of cofactors and vitamins

Coenzyme A biosynthesis, pantothenate => CoA (module M00120, complete in this genome):
1. Pantothenate => D-4'-Phosphopantothenate. Reaction R03018. No gene is listed for this step.
2. D-4'-Phosphopantothenate => (R)-4'-Phosphopantothenoyl-L-cysteine. ATP + D-4'-Phosphopantothenate + L-Cysteine <=> AMP + Diphosphate + (R)-4'-Phosphopantothenoyl-L-cysteine (R04230, EC 6.3.2.51). Catalysed by phosphopantothenate---cysteine ligase (ATP): 131604406.
3. (R)-4'-Phosphopantothenoyl-L-cysteine => Pantetheine 4'-phosphate. (R)-4'-Phosphopantothenoyl-L-cysteine <=> Pantetheine 4'-phosphate + CO2 (R03269, EC 4.1.1.36). Catalysed by phosphopantothenoylcysteine decarboxylase: 131616701.
4. Pantetheine 4'-phosphate <=> Dephospho-CoA. ATP + Pantetheine 4'-phosphate <=> Diphosphate + Dephospho-CoA (R03035, EC 2.7.7.3). Catalysed by pantetheine-phosphate adenylyltransferase: 131652083.
5. Dephospho-CoA => CoA. ATP + Dephospho-CoA <=> ADP + CoA (R00130, EC 2.7.1.24). Catalysed by dephospho-CoA kinase: 131610842.

Further reactions:
* L-Valine <=> 3-Methyl-2-oxobutanoic acid. L-Valine + 2-Oxoglutarate <=> 3-Methyl-2-oxobutanoic acid + L-Glutamate (R01214, EC 2.6.1.42). Catalysed by branched-chain amino acid aminotransferase: 131607572, 131652295, 131660790, 131660791, 131660792.
* (R)-Pantoate + beta-Alanine => Pantothenate. ATP + (R)-Pantoate + beta-Alanine <=> AMP + Diphosphate + Pantothenate (R02473, EC 6.3.2.1). Catalysed by pantoate--beta-alanine ligase: 131642905.
* 3-Aminopropanal => beta-Alanine. 3-Aminopropanal + NAD+ + H2O <=> beta-Alanine + NADH + H+ (R00904, EC 1.2.1.3). Catalysed by aldehyde dehydrogenase (NAD+): 131596000, 131607049, 131607626, 131607643, 131621826, 131622391, 131631954, 131631955, 131635994, 131636001, 131640016, 131640523, 131653970, 131661422.
* Pantetheine 4'-phosphate <=> Dephospho-CoA. Dephospho-CoA + H2O <=> Pantetheine 4'-phosphate + AMP (R03036, EC 3.6.1.9). Catalysed by ectonucleotide pyrophosphatase/phosphodiesterase family member 1/3: 131594252, 131603778.
* Pyruvate => (S)-2-Acetolactate. (S)-2-Acetolactate + CO2 <=> 2 Pyruvate (R00226, EC 2.2.1.6). Catalysed by acetolactate synthase I/III small subunit: 131603315.
* (R)-2,3-Dihydroxy-3-methylbutanoate => 3-Methyl-2-oxobutanoic acid. (R)-2,3-Dihydroxy-3-methylbutanoate <=> 3-Methyl-2-oxobutanoic acid + H2O (R04441, EC 4.2.1.9). Catalysed by dihydroxy-acid dehydratase: 131595466, 131642164.
* 5,6-Dihydrouracil <=> Uracil. 5,6-Dihydrouracil + NADP+ <=> Uracil + NADPH + H+ (R00978, EC 1.3.1.2). Catalysed by dihydropyrimidine dehydrogenase (NADP+): 131594455.
* 5,6-Dihydrouracil => 3-Ureidopropionate. 5,6-Dihydrouracil + H2O <=> 3-Ureidopropionate (R02269, EC 3.5.2.2). Catalysed by dihydropyrimidinase: 131615920.

Modules complete in this genome:
* Valine/isoleucine biosynthesis, pyruvate => valine / 2-oxobutanoate => isoleucine (M00019)
* Pyrimidine degradation, uracil => beta-alanine, thymine => 3-aminoisobutanoate (M00046)
* Coenzyme A biosynthesis, pantothenate => CoA (M00120)
